Organism: Porphyromonas somerae. Proteins placed by automatic annotation (unreviewed entries).

Member: beta-ketoacyl-[acyl-carrier-protein] synthase III (EC 2.3.1.180). Genes: fabH (HMPREF3185_00407, A0A134BCX3)
  malonyl-[ACP] + acetyl-CoA + H(+) = 3-oxobutanoyl-[ACP] + CO2 + CoA [RHEA:12080]
Member: 3-oxoacyl-[acyl-carrier-protein] reductase (EC 1.1.1.100). Genes: HMPREF3185_01632 (A0A134B421)
  a (3R)-hydroxyacyl-[ACP] + NADP(+) = a 3-oxoacyl-[ACP] + NADPH + H(+) [RHEA:17397]
Member: beta-ketoacyl-[acyl-carrier-protein] synthase I (EC 2.3.1.41); beta-ketoacyl-[acyl-carrier-protein] synthase II (EC 2.3.1.179). Genes: HMPREF3185_01124 (A0A134B8C0)
  a fatty acyl-[ACP] + malonyl-[ACP] + H(+) = a 3-oxoacyl-[ACP] + holo-[ACP] + CO2 [RHEA:22836]
  (9Z)-hexadecenoyl-[ACP] + malonyl-[ACP] + H(+) = 3-oxo-(11Z)-octadecenoyl-[ACP] + holo-[ACP] + CO2 [RHEA:55040]
Other members. Genes: acpP (HMPREF3185_01123, A0A134B8C4)

Pathway: fatty acid biosynthesis (lipid metabolism) in Porphyromonas somerae.
